A KEGG organism pathway
Organism: Candidatus Fukatsuia symbiotica (Prokaryotes > Bacteria > Enterobacteria > Fukatsuia)
Genes are placed on KEGG's reference pathway by orthology. The organism may not use every step.

Genes:
  mutS (CCS41_04125): DNA mismatch repair protein MutS [K03555]
  CCS41_13280: DNA mismatch repair protein MutL [K03572]
  CCS41_13330: DNA mismatch repair endonuclease MutH [K03573]
  CCS41_01310: DNA helicase II [K03657; EC 5.6.2.4]
  CCS41_04470: exodeoxyribonuclease I [K01141; EC 3.1.11.1]
  CCS41_10380: exodeoxyribonuclease VII large subunit [K03601; EC 3.1.11.6]
  CCS41_05360: exodeoxyribonuclease VII small subunit [K03602; EC 3.1.11.6]
  CCS41_00375: hypothetical protein [K03111]
  CCS41_02775: single-stranded DNA-binding protein [K03111]
  CCS41_13140: DNA polymerase III subunit alpha [K02337; EC 2.7.7.7]
  CCS41_11575: DNA polymerase III subunit beta [K02338; EC 2.7.7.7]
  CCS41_00835: DNA polymerase III subunit gamma/tau [K02343; EC 2.7.7.7]
  CCS41_12800: DNA polymerase III subunit delta [K02340; EC 2.7.7.7]
  CCS41_07905: DNA polymerase III subunit delta' [K02341; EC 2.7.7.7]
  CCS41_00170: DNA polymerase III subunit epsilon [K02342; EC 2.7.7.7]
  CCS41_07090: DNA polymerase III subunit chi [K02339; EC 2.7.7.7]
  CCS41_05240: DNA polymerase III subunit psi [K02344; EC 2.7.7.7]
  CCS41_04920: DNA ligase (NAD(+)) LigA [K01972; EC 6.5.1.2]
  CCS41_11020: DNA adenine methylase [K06223; EC 2.1.1.72]

This pathway is Mismatch repair - Candidatus Fukatsuia symbiotica.
KEGG pathway fsm03430
Class: Genetic Information Processing > Replication and repair
